A KEGG organism pathway
Organism: Stutzerimonas decontaminans (Prokaryotes > Bacteria > other Gammaproteobacteria > Stutzerimonas)
Derived from the reference map by orthology, which does not show that the pathway is active here.

## Reactions
  3-Hydroxy-3-(4-methylpent-3-en-1-yl)glutaryl-CoA => 7-Methyl-3-oxo-6-octenoyl-CoA. 3-Hydroxy-3-(4-methylpent-3-en-1-yl)glutaryl-CoA <=> 7-Methyl-3-oxo-6-octenoyl-CoA + Acetate (R08090, EC 4.1.3.4). Catalysed by hydroxymethylglutaryl-CoA lyase: UIB01_13465, UIB01_16580.
  7-Methyl-3-oxo-6-octenoyl-CoA => 5-Methylhex-4-enoyl-CoA. 7-Methyl-3-oxo-6-octenoyl-CoA + CoA <=> 5-Methylhex-4-enoyl-CoA + Acetyl-CoA (R08091, EC 2.3.1.16). Catalysed by acetyl-CoA acyltransferase: UIB01_08695, fadA (UIB01_13420).
  (2E)-5-Methylhexa-2,4-dienoyl-CoA => 3-Hydroxy-5-methylhex-4-enoyl-CoA. (2E)-5-Methylhexa-2,4-dienoyl-CoA + H2O <=> 3-Hydroxy-5-methylhex-4-enoyl-CoA (R08093, EC 4.2.1.17). Catalysed by enoyl-CoA hydratase: UIB01_12385; 3-hydroxyacyl-CoA dehydrogenase / enoyl-CoA hydratase / 3-hydroxybutyryl-CoA epimerase / enoyl-CoA isomerase: fadB (UIB01_13425).
  3-Hydroxy-5-methylhex-4-enoyl-CoA => 5-Methyl-3-oxo-4-hexenoyl-CoA. 3-Hydroxy-5-methylhex-4-enoyl-CoA + NAD+ <=> 5-Methyl-3-oxo-4-hexenoyl-CoA + NADH + H+ (R08094, EC 1.1.1.35). Catalysed by 3-hydroxyacyl-CoA dehydrogenase / enoyl-CoA hydratase / 3-hydroxybutyryl-CoA epimerase / enoyl-CoA isomerase: fadB.
  5-Methyl-3-oxo-4-hexenoyl-CoA => 3-Methylcrotonyl-CoA. 5-Methyl-3-oxo-4-hexenoyl-CoA + CoA <=> 3-Methylcrotonyl-CoA + Acetyl-CoA (R08095, EC 2.3.1.16). Catalysed by acetyl-CoA acyltransferase: UIB01_08695, fadA.
  cis-2-Methyl-5-isopropylhexa-2,5-dienoyl-CoA => 3-Hydroxy-2,6-dimethyl-5-methylene-heptanoyl-CoA. cis-2-Methyl-5-isopropylhexa-2,5-dienoyl-CoA + H2O <=> 3-Hydroxy-2,6-dimethyl-5-methylene-heptanoyl-CoA (R06411, EC 4.2.1.17). Catalysed by enoyl-CoA hydratase: UIB01_12385; 3-hydroxyacyl-CoA dehydrogenase / enoyl-CoA hydratase / 3-hydroxybutyryl-CoA epimerase / enoyl-CoA isomerase: fadB.
  trans-2-Methyl-5-isopropylhexa-2,5-dienoyl-CoA => 3-Hydroxy-2,6-dimethyl-5-methylene-heptanoyl-CoA. trans-2-Methyl-5-isopropylhexa-2,5-dienoyl-CoA + H2O <=> 3-Hydroxy-2,6-dimethyl-5-methylene-heptanoyl-CoA (R06412, EC 4.2.1.17). Catalysed by enoyl-CoA hydratase: UIB01_12385; 3-hydroxyacyl-CoA dehydrogenase / enoyl-CoA hydratase / 3-hydroxybutyryl-CoA epimerase / enoyl-CoA isomerase: fadB.

Name of this pathway: Pinene, camphor and geraniol degradation - Stutzerimonas decontaminans
KEGG pathway pstu00907
Class: Metabolism > Metabolism of terpenoids and polyketides
